MapMan bin: Coenzyme metabolism > chlorophyll metabolism > chlorophyll catabolism > chlorophyllase (CLH)
Species: Physcomitrium patens
Database: MapMan bin assignment (PLAZA 5.0)
Identifier: 7.13.2.1
Parent bin: Coenzyme metabolism > chlorophyll metabolism > chlorophyll catabolism

Genes assigned to this bin (1):
- LOC112273217 (chlorophyllase-2)
